Gibberellin signaling

Organism: Marchantia polymorpha
Source: Plant Reactome R-MPO-5679411; GO: gibberellin mediated signaling pathway (GO:0010476)

Inferred computationally, by protein orthology, from the curated rice pathway; names of forms and residue numbers follow that pathway's proteins.

Parent pathway: Hormone signaling, transport, and metabolism

Steps (the source gives no order):

Step 1. GID1-GA-DELLA/SLR1/GID2 polyubiquitination and degradation
Equation: GID1-GA-DELLA/SLR1/ GID2 [nucleoplasm] → polyubquitination and proteosomal degradation of DELLA/SLR1
Where:
  GID1-GA-DELLA/SLR1/ GID2 = complex of GID1-GA-DELLA complex, Ghost homologue of GID 2 (LOC_Os02g36974)
  GID1-GA-DELLA complex = complex of GA-GID1 complex, Mp7g12630
  GA-GID1 complex = complex of GA4, Ghost homologue of GID1 (LOC_Os05g33730)
  GA4 = gibberellin A4

Step 2. IDD-like-regulated transcription
Equation: Mp2g24110 → IDD induced transcription
Compartment: nucleoplasm
Activators (+): Mp7g12630

Step 3. BZR/BES-regulated transcription
Equation: Mp1g13260 → BZR regulated transcription
Compartment: nucleoplasm
Negative regulators: Mp7g12630

Members (3): Mp1g13260, Mp2g24110, Mp7g12630